Thiamine diphosphate biosynthesis in Gracilibacillus halotolerans

Class: Cofactor biosynthesis. Proteins placed by automatic annotation (unreviewed entries).

Sub-pathway: 4-methyl-5-(2-phosphoethyl)-thiazole from 5-(2-hydroxyethyl)-4-methylthiazole
Step 1 of 1: hydroxyethylthiazole kinase (EC 2.7.1.50). Genes: thiM (GGQ92_001940, A0A841RGA9)
  5-(2-hydroxyethyl)-4-methylthiazole + ATP = 4-methyl-5-(2-phosphooxyethyl)-thiazole + ADP + H(+) [RHEA:24212]

Sub-pathway: thiamine phosphate from 4-amino-2-methyl-5-diphosphomethylpyrimidine and 4-methyl-5-(2-phosphoethyl)-thiazole
Step 1 of 1: thiamine phosphate synthase (EC 2.5.1.3). Genes: thiE (GGQ92_001939, A0A841RKZ1)
  2-[(2R,5Z)-2-carboxy-4-methylthiazol-5(2H)-ylidene]ethyl phosphate + 4-amino-2-methyl-5-(diphosphooxymethyl)pyrimidine + 2 H(+) = thiamine phosphate + CO2 + diphosphate [RHEA:47844]
  4-methyl-5-(2-phosphooxyethyl)-thiazole + 4-amino-2-methyl-5-(diphosphooxymethyl)pyrimidine + H(+) = thiamine phosphate + diphosphate [RHEA:22328]
  2-(2-carboxy-4-methylthiazol-5-yl)ethyl phosphate + 4-amino-2-methyl-5-(diphosphooxymethyl)pyrimidine + 2 H(+) = thiamine phosphate + CO2 + diphosphate [RHEA:47848]

Sub-pathway: thiamine diphosphate from thiamine phosphate
Step 1 of 1: thiamine-phosphate kinase (EC 2.7.4.16). Genes: thiL (GGQ92_002155, A0A841RRY9)
  thiamine phosphate + ATP = thiamine diphosphate + ADP [RHEA:15913]

Not placed at a step:
Member: glycine oxidase (EC 1.4.3.19). Genes: GGQ92_001439 (A0A841RM06)
  glycine + O2 + H2O = glyoxylate + H2O2 + NH4(+) [RHEA:11532]
Member: tRNA uracil 4-sulfurtransferase (EC 2.8.1.4). Genes: thiI (GGQ92_002750, A0A841RMC5)
  [ThiI sulfur-carrier protein]-S-sulfanyl-L-cysteine + a uridine in tRNA + 2 reduced [2Fe-2S]-[ferredoxin] + ATP + H(+) = [ThiI sulfur-carrier protein]-L-cysteine + a 4-thiouridine in tRNA + 2 oxidized [2Fe-2S]-[ferredoxin] + AMP + diphosphate [RHEA:24176]
  [ThiS sulfur-carrier protein]-C-terminal Gly-Gly-AMP + S-sulfanyl-L-cysteinyl-[cysteine desulfurase] + AH2 = [ThiS sulfur-carrier protein]-C-terminal-Gly-aminoethanethioate + L-cysteinyl-[cysteine desulfurase] + A + AMP + 2 H(+) [RHEA:43340]
Member: thiazole synthase (EC 2.8.1.10). Genes: thiG (GGQ92_001437, A0A841RIZ8)
  [ThiS sulfur-carrier protein]-C-terminal-Gly-aminoethanethioate + 2-iminoacetate + 1-deoxy-D-xylulose 5-phosphate = [ThiS sulfur-carrier protein]-C-terminal Gly-Gly + 2-[(2R,5Z)-2-carboxy-4-methylthiazol-5(2H)-ylidene]ethyl phosphate + 2 H2O + H(+) [RHEA:26297]
Member: aminopyrimidine aminohydrolase (EC 3.5.99.2). Genes: GGQ92_002074 (A0A841RN29), GGQ92_002083 (A0A841RPH8), GGQ92_003018 (A0A841RS87), GGQ92_003017 (A0A841RSL8)
  4-amino-5-aminomethyl-2-methylpyrimidine + H2O = 4-amino-5-hydroxymethyl-2-methylpyrimidine + NH4(+) [RHEA:31799]
  thiamine + H2O = 5-(2-hydroxyethyl)-4-methylthiazole + 4-amino-5-hydroxymethyl-2-methylpyrimidine + H(+) [RHEA:17509]
